One subsystem of Gut microbiome atlas model msp_0887, a genome-scale metabolic model of unclassified Lachnospiraceae (metagenomic species pangenome msp_0887): 5 reactions.
The model file names no subsystems; reactions are grouped by the subsystem or pathway that their identifiers have in BiGG, VMH, KEGG or MetaCyc, so a group may be only a fragment of its pathway.

1. L-Asparagine hydro-lyase, EC 4.2.1.65
   L-Asparagine -> H2O + L-3-Cyanoalanine  (cytosol)

2. 3-Cyano-L-alanine aminohydrolase, EC 3.5.5.4
   2 H2O + L-3-Cyanoalanine <-> NH3 + L-Aspartate  (cytosol)

3. gamma-Amino-gamma-cyanobutanoate aminohydrolase, EC 3.5.5.1
   NH3 + L-Glutamate -> 2 H2O + H+ + 4-Amino-4-cyanobutanoic acid  (cytosol)

4. alpha-Aminopropiononitrile aminohydrolase, EC 3.5.5.1
   NH3 + Alanine -> 2 H2O + H+ + alpha-Aminopropiononitrile  (cytosol)

5. nitrilase, EC 3.5.5.1
   NH3 + L-Alanine -> 2 H2O + H+ + alpha-Aminopropiononitrile  (cytosol)

Subsystem: Cyanoamino acid metabolism